Organism: Hymenobacter arizonensis. Proteins placed by automatic annotation (unreviewed entries).

Sub-pathway: 2-oxobutanoate from L-threonine
Step 1 of 1: threonine ammonia-lyase (EC 4.3.1.19). Genes: ilvA (SAMN04515668_4068, A0A1I6AZ07)
  L-threonine = 2-oxobutanoate + NH4(+) [RHEA:22108]

Sub-pathway: L-isoleucine from 2-oxobutanoate
Step 1 of 4: acetolactate synthase (EC 2.2.1.6). Genes: SAMN04515668_4071 (A0A1I6AYZ0), SAMN04515668_4070 (A0A1I6AZF9)
  2 pyruvate + H(+) = (2S)-2-acetolactate + CO2 [RHEA:25249]
Step 3 of 4: dihydroxy-acid dehydratase (EC 4.2.1.9). Genes: ilvD (SAMN04515668_4072, A0A1I6AZ05)
  (2R)-2,3-dihydroxy-3-methylbutanoate = 3-methyl-2-oxobutanoate + H2O [RHEA:24809]
  (2R,3R)-2,3-dihydroxy-3-methylpentanoate = (S)-3-methyl-2-oxopentanoate + H2O [RHEA:27694]
Step 4 of 4: branched-chain-amino-acid transaminase (EC 2.6.1.42). Genes: SAMN04515668_4015 (A0A1I6AXP1), ilvE (SAMN04515668_4073, A0A1I6AZ09)
  L-leucine + 2-oxoglutarate = 4-methyl-2-oxopentanoate + L-glutamate [RHEA:18321]
  L-isoleucine + 2-oxoglutarate = (S)-3-methyl-2-oxopentanoate + L-glutamate [RHEA:24801]
  L-valine + 2-oxoglutarate = 3-methyl-2-oxobutanoate + L-glutamate [RHEA:24813]

Not placed at a step:
Other members. Genes: SAMN04515668_4069 (A0A1I6AZ04)

Pathway: L-isoleucine biosynthesis (amino-acid biosynthesis) in Hymenobacter arizonensis.
